Glutathione metabolism in unclassified Clostridiales 6 (metagenomic species pangenome msp_1078)
Subsystem of Gut microbiome atlas model msp_1078, a genome-scale metabolic model of unclassified Clostridiales 6 (metagenomic species pangenome msp_1078). It holds 3 reactions.
The model file names no subsystems; reactions are grouped by the subsystem or pathway that their identifiers have in BiGG, VMH, KEGG or MetaCyc, so a group may be only a fragment of its pathway.

1. Isocitrate:NADP+ oxidoreductase (decarboxylating), EC 1.1.1.42
   NADP + Isocitrate => NADPH + CO2 + 2-Oxoglutarate  (cytosol)

2. glutathione hydralase (periplasmic), EC 2.3.2.2, 3.4.11.4
   H2O + GSH <=> L-Glutamate + Cys-Gly  (cytosol)

3. membrane alanyl aminopeptidase, EC 3.4.11.2, 3.4.11.1, 3.4.11.23, 3.4.13.3
   H2O + Cys-Gly <=> Glycine + L-Cysteine  (cytosol)